Organism: Corynebacterium diphtheriae NCTC11397, genome GCF_001457455.1 (Actinomycetota); 11 of 21 orthologous groups of one pathway present.

- TufA, Translation elongation factor EF-Tu, a GTPase (COG0050): AT687_RS01910 (WP_004566712.1, 396 aa)
- Pth, Peptidyl-tRNA hydrolase (COG0193; EC 3.1.1.29): AT687_RS03880 (WP_014318858.1, 209 aa), AT687_RS03890 (WP_014317749.1, 184 aa)
- PrfA, Protein chain release factor RF1 (COG0216): AT687_RS04635 (WP_014318942.1, 356 aa)
- Efp, Translation elongation factor P (EF-P)/translation initiation factor 5A (eIF-5A) (COG0231): AT687_RS06485 (WP_003851660.1, 187 aa)
- Tsf, Translation elongation factor EF-Ts (COG0264): AT687_RS07375 (WP_014303566.1, 275 aa)
- InfC, Translation initiation factor IF-3 (COG0290): AT687_RS05585 (WP_071570303.1, 173 aa)
- InfA, Translation initiation factor IF-1 (COG0361): AT687_RS02330 (WP_004566852.1, 72 aa)
- FusA, Translation elongation factor EF-G, a GTPase (COG0480): AT687_RS01905 (WP_004566710.1, 708 aa)
- InfB, Translation initiation factor IF-2, a GTPase (COG0532): AT687_RS07225 (WP_014302056.1, 953 aa)
- PrfB, Protein chain release factor PrfB (COG1186): AT687_RS03290 (WP_010934526.1, 369 aa)
- PrfC, Peptide chain release factor RF-3 (COG4108): AT687_RS03870 (WP_010934649.1, 544 aa)
Not found in this genome: SUI1 (COG0023), SUI2 (COG1093), GCD2 (COG1184), eRF1 (COG1503), GCD7 (COG1601), TIF6 (COG1976), EFB1 (COG2092), SelB (COG3276), TEF1 (COG5256), GCD11 (COG5257)

Pathway or system: Translation factors.
